FMN biosynthesis in Ureibacillus xyleni

Class: Cofactor biosynthesis. Proteins placed by automatic annotation (unreviewed entries).

Sub-pathway: FMN from riboflavin (ATP route)
Step 1 of 1: riboflavin kinase (EC 2.7.1.26); FAD synthase (EC 2.7.7.2). Genes: SAMN05880501_101635 (A0A285RM00)
  riboflavin + ATP = FMN + ADP + H(+) [RHEA:14357]
  FMN + ATP + H(+) = FAD + diphosphate [RHEA:17237]
